DNA replication in Amanita thiersii Skay4041

Class: Genetic information processing. Proteins placed by automatic annotation (unreviewed entries).

Member: ribonucleoside-diphosphate reductase (EC 1.17.4.1). Genes: AMATHDRAFT_75912 (A0A2A9NQE4)
  a 2'-deoxyribonucleoside 5'-diphosphate + [thioredoxin]-disulfide + H2O = a ribonucleoside 5'-diphosphate + [thioredoxin]-dithiol [RHEA:23252]
